A KEGG organism pathway
Organism: Pempheris klunzingeri (Eukaryotes > Animals > Fishes > other Teleostei)
Derived from the reference map by orthology, which does not show that the pathway is active here.
Only part of this genome's gene assignments is listed here.

Interactions and regulation (reference wiring, genes placed by orthology)
Acetylcholine activates chrm3b group (chrm3b, chrm2a, chrm3a, chrm5a, chrm5b, 139201101 [CHRM2]).
L-Adrenaline/L-Noradrenaline activates adra1aa group (adra1aa, adra1ab, adra1d, adra2a, adra2b, adrb1, adrb2a, 139210992 [ADRA2A], 139219067 [ADRA2B], 139213227 [ADRB2]).
Dopamine activates drd1a group (drd1a, drd1b, drd2a, drd2l, drd3, drd4a, drd4b, drd4-rs, 139198978 [DRD1], 139209291 [DRD2]).
f2 activates f2r group (f2r, f2rl2, 139218976 [F2R], 139219020 [F2RL2], 139207079 [F2RL3]).
139210274 [UTS2] activates uts2r4 group (uts2r4, uts2r3, uts2r1, 139220139 [UTS2R]).
avp activates avpr1aa/139221704 [AVPR1A].
Anandamide/2-Arachidonoylglycerol activates cnr1/cnr2/139212393 [CNR1].
2-Acetyl-1-alkyl-sn-glycero-3-phosphocholine activates ptafr.
crhb/139214059 [CRH] activates crhr1/crhr2/139219613 [CRHR1].
lypd6 activates chrna1 group (chrna1, chrna2b, chrna4b, chrna5, chrna6, chrna9a, chrna10a, chrnb1l, chrnb1, chrnb2, chrnb5a, chrnb3a, chrnb4, chrnd, chrne, chrng, 139208134 [CHRNA1], 139223794 [CHRNA2], 139205533 [CHRNA3], 139206780 [CHRNA6], 139207392 [CHRNA9], 139213171 [CHRNA10], 139206775 [CHRNB2], 139206805 [CHRNB3]).
N-Acetylaspartylglutamate activates grin1b group (grin1b, grin1a, grin2aa, grin2ca, grin3bb, grin3ba, 139219783 [GRIN2C], 139215780 [GRIN2D]).
4-Aminobutanoate activates gabra5 group (gabra5, gabra4, gabra6a, gabra2a, gabra3, gabra6b, gabra1, gabrb3, gabrb2a, gabrb1, gabrd, gabrg1, gabrg2, gabrp, gabrzb, gabrr2a, gabrb4, 139206848 [GABRA], 139212868 [GABRB], 139223434 [GABRB], 139202796 [GABRG], 139217647 [GABRR], 139217650 [GABRR]).
Acetylcholine activates chrna1 group.
Serotonin activates htr1aa group (htr1aa, htr1fa, htr1b, htr1d, htr1ab, htr2b, htr2aa, htr2cl1, htr5ab, htr6, htr7c, 139218024 [HTR1], 139211019 [HTR7]).
Histamine activates hrh1/hrh2a/hrh2b.
prlh2 activates prlhr2a/prlh2r/139200531 [PRLHR].
trh activates trhra/trhrb/139210015 [TRHR].
gcgb/139223677 [GCG] activates gcgrb/gcgra/139220201 [GCGR].
gcgb/139223677 [GCG] activates 139219805 [GLP2R].
ATP/UTP/ADP activates p2rx2 group (p2rx2, p2rx3b, p2rx3a, p2rx4b, p2rx5, p2rx7, 139199931 [P2RX5]).
L-Glutamate activates gria1a group (gria1a, gria2b, gria4a, grik1a, grik3, grik4, grik5, grid2, grin1b, grin1a, grin2aa, grin2ca, grin3bb, grin3ba, 139224741 [GRIA1], 139199332 [GRIA2], 139212605 [GRIA4], 139199597 [GRIK1], 139216040 [GRIK5], 139219783 [GRIN2C], 139215780 [GRIN2D]).
L-Aspartate activates gria1a group.
L-Cysteate activates gria1a group.
L-Homocysteic acid activates gria1a group.
apela activates aplnr2/aplnra/139218867 [APLNR].
agt activates agtr1b/agtr2.
apln activates aplnr2/aplnra/139218867 [APLNR].
npy/139205172 [NPY] activates npy8br group (npy8br, npy8ar, 139211282 [NPY4R], 139199406 [GPR83]).
cga activates fshr.
cga activates lhcgr/139210465 [LHCGR].
Melatonin activates mtnr1c group (mtnr1c, mtnr1al, mtnr1aa, mtnr1bb, 139199572 [MTNR1B]).
1-Acyl-sn-glycerol 3-phosphate activates lpar1 group (lpar1, lpar2b, lpar2a, 139200552 [LPAR4]).
ghrh activates ghrhrl.
adcyap1b/adcyap1a activates adcyap1r1b/139213958 [ADCYAP1R1].
Glycine activates glra1/glra2/glra3.
beta-Alanine activates glra1/glra2/glra3.
Taurine activates glra1/glra2/glra3.
N-Arachidonyldopamine activates trpv1/139199776 [TRPV1].
nmbb/grp activates nmbr.
Bombesin activates nmbr.
pdyn activates oprd1b group (oprd1b, oprd1a, oprk1, oprm1, 139220969 [OPRK1]).
Morphine activates oprd1b group.
Endomorphin-1/Endomorphin-2 activates oprd1b group.
Prostaglandin E2 activates ptger1c group (ptger1c, ptger2b, ptger2a, ptger3, ptger4a, ptger4c, ptger4b, 139198852 [PTGER1], 139216954 [PTGER1], 139202426 [PTGER4]).
Sphingosine 1-phosphate/Sphinganine 1-phosphate activates s1pr1 group (s1pr1, s1pr2, s1pr4, s1pr5b, s1pr5a).
Leukotriene B4 activates ltb4r2b.
vip activates ghrhrb group (ghrhrb, ghrhra, ghrhr2, vipr1b, 139214289 [VIPR1]).
N-Oleoyldopamine activates trpv1/139199776 [TRPV1].
Anandamide activates trpv1/139199776 [TRPV1].
Palmitoylethanolamide activates trpv1/139199776 [TRPV1].
c5 activates c5ar1.
ccka/cckb/139223049 [CCK] activates cckbrb/cckar/cckbra.
oxt activates oxtrb/oxtra.
sst1.2 group (sst1.2, sst5, sst1.1, 139213764 [SST]) activates sstr3a/sst3b.
Prostaglandin F2alpha activates ptgfr.
Prostaglandin I2 activates ptgir.
Thromboxane A2 activates tbxa2r.
rln3b/rln3a/rln1 activates rxfp1 group (rxfp1, rxfp3.3b, rxfp3.3a2, rxfp3.2b, rxfp3.3a1, rxfp3, 139214381 [RXFP3], 139215967 [RXFP3]).
L-Glutamate/L-Aspartate/L-Cysteate activates grm2b group (grm2b, grm2a, grm3, grm5b, grm5a, grm6b, grm6a, grm7, grm8a, 139209516 [GRM7], 139201019 [GRM8]).
smtla/gh1 activates ghra/ghrb/139223841 [GHR].
Cortisol activates nr3c1/139213285 [NR3C1].
Triiodothyronine/Thyroxine activates thrb.
edn1 activates ednraa/139223207 [EDNRA].
tac1/139216316 [TAC4] activates tacr1a/tacr1b.
Adenosine activates adora2aa group (adora2aa, adora2ab, adora2b, 139204674 [ADORA2A], 139212371 [ADORA3]).
ATP/UTP/ADP activates lpar6a group (lpar6a, lpar6b, p2ry10, 139200464 [P2RY2], 139222939 [P2RY4], 139213312 [LPAR6], 139223126 [LPAR6], 139200552 [LPAR4], 139200016 [P2RY13], 139200566 [P2RY13]).
Leukotriene C4/Leukotriene D4/Leukotriene E4 activates cysltr1/139223301 [CYSLTR1].
4-Aminobutanoate activates gabbr1a group (gabbr1a, gabbr1b, gabbr2, gpr156, 139204782 [GABBR]).
lepb activates lepr.
prl/prl2 activates prlra.
Progesterone activates pgrmc2/pgrmc1.
Progesterone activates pgrmc2/pgrmc1.

Genes
f2 (139223698): coagulation factor II (thrombin) [K01313; EC 3.4.21.5]
f2r (139204383): coagulation factor II (thrombin) receptor [K03914]
139218976: coagulation factor II (thrombin) receptor [K03914]
139211986: B2 bradykinin receptor-like [K03916]
c5 (139203636): complement component 5 [K03994]
c5ar1 (139200613): C5a anaphylatoxin chemotactic receptor 1 [K04010]
chrm3b (139220225): muscarinic acetylcholine receptor M1 [K04129]
139201101: muscarinic acetylcholine receptor M2 [K04130]
chrm2a (139221990): muscarinic acetylcholine receptor M2 [K04130]
chrm3a (139210615): muscarinic acetylcholine receptor M3 [K04131]
chrm5a (139212168): muscarinic acetylcholine receptor M5 [K04133]
chrm5b (139217490): muscarinic acetylcholine receptor M5 [K04133]
adra1aa (139204248): adrenergic receptor alpha-1A [K04135]
adra1ab (139219037): adrenergic receptor alpha-1A [K04135]
adra1d (139198625): adrenergic receptor alpha-1D [K04137]
139210992: adrenergic receptor alpha-2A [K04138]
adra2a (139225786): adrenergic receptor alpha-2A [K04138]
adra2b (139204472): adrenergic receptor alpha-2B [K04139]
139219067: adrenergic receptor alpha-2B [K04139]
adrb1 (139220047): adrenergic receptor beta-1 [K04141]
adrb2a (139207195): adrenergic receptor beta-2 [K04142]
139213227: adrenergic receptor beta-2 [K04142]
139198978: dopamine receptor D1 [K04144]
drd1a (139207279): dopamine receptor D1 [K04144]
drd1b (139213170): dopamine receptor D1 [K04144]
drd2a (139199891): dopamine receptor D2 [K04145]
drd2l (139205124): dopamine receptor D2 [K04145]
139209291: dopamine receptor D2 [K04145]
drd3 (139220976): dopamine receptor D3 [K04146]
drd4a (139201679): dopamine receptor D4 [K04147]
drd4b (139204140): dopamine receptor D4 [K04147]
drd4-rs (139222224): dopamine receptor D4 [K04147]
hrh1 (139213225): histamine receptor H1 [K04149]
hrh2a (139207241): histamine receptor H2 [K04150]
hrh2b (139213294): histamine receptor H2 [K04150]
htr1aa (139204126): 5-hydroxytryptamine receptor 1 [K04153]
htr1fa (139208715): 5-hydroxytryptamine receptor 1 [K04153]
htr1b (139212055): 5-hydroxytryptamine receptor 1 [K04153]
htr1d (139212098): 5-hydroxytryptamine receptor 1 [K04153]
139218024: 5-hydroxytryptamine receptor 1 [K04153]
htr1ab (139219212): 5-hydroxytryptamine receptor 1 [K04153]
htr2b (139202913): 5-hydroxytryptamine receptor 2 [K04157]
htr2aa (139208754): 5-hydroxytryptamine receptor 2 [K04157]
htr2cl1 (139222909): 5-hydroxytryptamine receptor 2 [K04157]
htr5ab (139221263): 5-hydroxytryptamine receptor 5 [K04161]
htr6 (139210240): 5-hydroxytryptamine receptor 6 [K04162]
htr7c (139203983): 5-hydroxytryptamine receptor 7 [K04163]
139211019: 5-hydroxytryptamine receptor 7 [K04163]
agtr1b (139221028): angiotensin II receptor type 1 [K04166]
agtr2 (139207229): angiotensin II receptor type 2 [K04167]
nmbr (139218144): neuromedin B receptor [K04168]
aplnr2 (139201203): apelin receptor [K04174]
aplnra (139204135): apelin receptor [K04174]
139218867: apelin receptor [K04174]
cckbrb (139208717): cholecystokinin A receptor [K04194]
cckar (139222827): cholecystokinin A receptor [K04194]
cckbra (139223782): cholecystokinin A receptor [K04194]
ednraa (139198879): endothelin receptor type A [K04197]
139223207: endothelin receptor type A [K04197]
mc2r (139205178): melanocortin 2 receptor [K04200]
mc4r (139220883): melanocortin 4 receptor [K04202]
npy8br (139203996): neuropeptide Y receptor type 1 [K04204]
npy8ar (139219032): neuropeptide Y receptor type 1 [K04204]
139211282: neuropeptide Y receptor type 4 [K04206]
139199406: G protein-coupled receptor 83 [K04210]
ntsr1 (139210276): neurotensin receptor 1 [K04211]
oprd1b (139205020): delta-type opioid receptor [K04213]
oprd1a (139215395): delta-type opioid receptor [K04213]
oprk1 (139213975): kappa-type opioid receptor [K04214]
139220969: kappa-type opioid receptor [K04214]
oprm1 (139210625): mu-type opioid receptor [K04215]
sstr3a (139216643): somatostatin receptor 3 [K04219]
sst3b (139225486): somatostatin receptor 3 [K04219]
tacr1a (139203941): tachykinin receptor 1 [K04222]
tacr1b (139219177): tachykinin receptor 1 [K04222]
avpr1aa (139201591): arginine vasopressin receptor 1A [K04226]
139221704: arginine vasopressin receptor 1A [K04226]
oxtrb (139208557): oxytocin receptor [K04229]
oxtra (139211154): oxytocin receptor [K04229]
f2rl2 (139203414): coagulation factor II (thrombin) receptor-like 2 [K04235]
139219020: coagulation factor II (thrombin) receptor-like 2 [K04235]
139207079: coagulation factor II (thrombin) receptor-like 3 [K04236]
hcrtr2 (139211206): hypocretin (orexin) receptor 2 [K04239]
uts2r4 (139199287): urotensin 2 receptor [K04241]
uts2r3 (139205646): urotensin 2 receptor [K04241]
uts2r1 (139219920): urotensin 2 receptor [K04241]
139220139: urotensin 2 receptor [K04241]
fshr (139219893): follicle stimulating hormone receptor [K04247]
139210465: lutropin-choriogonadotropic hormone receptor [K04248]
lhcgr (139211277): lutropin-choriogonadotropic hormone receptor [K04248]
139198852: prostaglandin E receptor 1 [K04258]
139216954: prostaglandin E receptor 1 [K04258]
ptger1c (139217161): prostaglandin E receptor 1 [K04258]
ptger2b (139218093): prostaglandin E receptor 2 [K04259]
ptger2a (139223961): prostaglandin E receptor 2 [K04259]
ptger3 (139202725): prostaglandin E receptor 3 [K04260]
139202426: prostaglandin E receptor 4 [K04261]
ptger4a (139203813): prostaglandin E receptor 4 [K04261]
ptger4c (139214278): prostaglandin E receptor 4 [K04261]
ptger4b (139218743): prostaglandin E receptor 4 [K04261]
ptgfr (139202384): prostaglandin F receptor [K04262]
ptgir (139200385): prostacyclin receptor [K04263]
tbxa2r (139202866): thromboxane A2 receptor [K04264]
adora2aa (139204403): adenosine receptor A2a [K04266]
139204674: adenosine receptor A2a [K04266]
adora2ab (139218814): adenosine receptor A2a [K04266]
adora2b (139212835): adenosine receptor A2b [K04267]
139212371: adenosine receptor A3 [K04268]
139200464: P2Y purinoceptor 2-like [K04269]
139222939: P2Y purinoceptor 3 [K04271]
lpar6a (139200374): lysophosphatidic acid receptor 6 [K04273]
lpar6b (139212766): lysophosphatidic acid receptor 6 [K04273]
139213312: lysophosphatidic acid receptor 6 [K04273]
139223126: lysophosphatidic acid receptor 6 [K04273]
p2ry10 (139207704): P2Y purinoceptor 10 [K04274]
139200552: lysophosphatidic acid receptor 6-like [K04275]
139212393: cannabinoid receptor 1 [K04277]
cnr1 (139217812): cannabinoid receptor 1 [K04277]
cnr2 (139205519): cannabinoid receptor 2 [K04278]
ptafr (139212367): platelet-activating factor receptor [K04279]
gnrhr4 (139201040): gonadotropin-releasing hormone receptor [K04280]
139202035: gonadotropin-releasing hormone receptor [K04280]
gnrhr1 (139204869): gonadotropin-releasing hormone receptor [K04280]
139214095: gonadotropin-releasing hormone receptor [K04280]
trhra (139204797): thyrotropin-releasing hormone receptor [K04282]
139210015: thyrotropin-releasing hormone receptor [K04282]
trhrb (139215684): thyrotropin-releasing hormone receptor [K04282]
ghsra (139212065): growth hormone secretagogue receptor [K04284]
mtnr1c (139206890): melatonin receptor type 1A [K04285]
mtnr1al (139206982): melatonin receptor type 1A [K04285]
mtnr1aa (139225685): melatonin receptor type 1A [K04285]
139199572: melatonin receptor type 1B [K04286]
mtnr1bb (139212793): melatonin receptor type 1B [K04286]
s1pr1 (139202954): sphingosine 1-phosphate receptor 1 [K04288]
lpar1 (139218716): lysophosphatidic acid receptor 1 [K04289]
lpar2b (139198747): lysophosphatidic acid receptor 2 [K04291]
lpar2a (139217372): lysophosphatidic acid receptor 2 [K04291]
s1pr2 (139217153): sphingosine 1-phosphate receptor 2 [K04292]
s1pr4 (139203229): sphingosine 1-phosphate receptor 4 [K04293]
s1pr5b (139199140): sphingosine 1-phosphate receptor 5 [K04295]
s1pr5a (139217172): sphingosine 1-phosphate receptor 5 [K04295]
ltb4r2b (139214336): leukotriene B4 receptor 2 [K04297]
rxfp1 (139206833): relaxin family peptide receptor 1 [K04306]
139200531: prolactin releasing hormone receptor [K04314]
prlhr2a (139204419): prolactin releasing hormone receptor [K04314]
prlh2r (139211978): prolactin releasing hormone receptor [K04314]
mchr1a (139199381): melanin-concentrating hormone receptor 1 [K04320]
mchr1b (139216945): melanin-concentrating hormone receptor 1 [K04320]
cysltr1 (139207217): cysteinyl leukotriene receptor 1 [K04322]
139223301: cysteinyl leukotriene receptor 1 [K04322]
crhr1 (139216428): corticotropin releasing hormone receptor 1 [K04578]
139219613: corticotropin releasing hormone receptor 1 [K04578]
crhr2 (139214070): corticotropin releasing hormone receptor 2 [K04579]
gipr (139200099): gastric inhibitory polypeptide receptor [K04580]
139219805: glucagon-like peptide 2 receptor [K04582]
gcgrb (139198798): glucagon receptor [K04583]
gcgra (139216710): glucagon receptor [K04583]
139220201: glucagon receptor [K04583]
ghrhrl (139202386): growth hormone releasing hormone receptor [K04584]
pth1r (139214142): parathyroid hormone receptor 1 [K04585]
pth3r (139219837): parathyroid hormone receptor 1 [K04585]
pth2ra (139208364): parathyroid hormone receptor 2 [K04586]
adcyap1r1b (139202311): pituitary adenylate cyclase-activating polypeptide type I receptor [K04587]
139213958: pituitary adenylate cyclase-activating polypeptide type I receptor [K04587]
sctr (139223732): secretin receptor [K04588]
ghrhrb (139202910): vasoactive intestinal peptide receptor 1 [K04589]
ghrhra (139214146): vasoactive intestinal peptide receptor 1 [K04589]
139214289: vasoactive intestinal peptide receptor 1 [K04589]
ghrhr2 (139220159): vasoactive intestinal peptide receptor 1 [K04589]
vipr1b (139220955): vasoactive intestinal peptide receptor 1 [K04589]
grm5b (139199636): metabotropic glutamate receptor 5 [K04604]
grm5a (139212607): metabotropic glutamate receptor 5 [K04604]
grm2b (139208750): metabotropic glutamate receptor 2 [K04605]
grm2a (139211215): metabotropic glutamate receptor 2 [K04605]
grm3 (139200966): metabotropic glutamate receptor 3 [K04606]
grm6b (139208978): metabotropic glutamate receptor 6 [K04608]
grm6a (139209405): metabotropic glutamate receptor 6 [K04608]
139209516: metabotropic glutamate receptor 7 [K04609]
grm7 (139214496): metabotropic glutamate receptor 7 [K04609]
139201019: metabotropic glutamate receptor 8 [K04610]
grm8a (139221611): metabotropic glutamate receptor 8 [K04610]
139204782: gamma-aminobutyric acid type B receptor [K04615]
gabbr1a (139205405): gamma-aminobutyric acid type B receptor [K04615]
gabbr1b (139215546): gamma-aminobutyric acid type B receptor [K04615]
gabbr2 (139215933): gamma-aminobutyric acid type B receptor [K04615]
gpr156 (139208851): gamma-aminobutyric acid type B receptor-like [K04617]
139208134: nicotinic acetylcholine receptor alpha-1 [K04803]
chrna1 (139211105): nicotinic acetylcholine receptor alpha-1 [K04803]
chrna2b (139217524): nicotinic acetylcholine receptor alpha-2 [K04804]
139223794: nicotinic acetylcholine receptor alpha-2 [K04804]
139205533: nicotinic acetylcholine receptor alpha-3 [K04805]
chrna4b (139209399): nicotinic acetylcholine receptor alpha-4 [K04806]
chrna5 (139205370): nicotinic acetylcholine receptor alpha-5 [K04807]
139206780: nicotinic acetylcholine receptor alpha-6 [K04808]
chrna6 (139224842): nicotinic acetylcholine receptor alpha-6 [K04808]
chrna9a (139199091): nicotinic acetylcholine receptor alpha-9 [K04810]
139207392: nicotinic acetylcholine receptor alpha-9 [K04810]
chrna10a (139200366): nicotinic acetylcholine receptor alpha-10 [K04811]
139213171: nicotinic acetylcholine receptor alpha-10 [K04811]
chrnb1l (139222691): nicotinic acetylcholine receptor beta-1 [K04812]
chrnb1 (139222912): nicotinic acetylcholine receptor beta-1 [K04812]
chrnb2 (139204907): nicotinic acetylcholine receptor beta-2 [K04813]
139206775: nicotinic acetylcholine receptor beta-2 [K04813]
chrnb5a (139223449): nicotinic acetylcholine receptor beta-2 [K04813]
139206805: nicotinic acetylcholine receptor beta-3 [K04814]
chrnb3a (139223294): nicotinic acetylcholine receptor beta-3 [K04814]
chrnb4 (139205627): nicotinic acetylcholine receptor beta-4 [K04815]
chrnd (139220884): nicotinic acetylcholine receptor delta [K04816]
chrne (139212888): nicotinic acetylcholine receptor epsilon [K04817]
chrng (139214188): nicotinic acetylcholine receptor gamma [K04818]
mchr2b (139207621): melanin-concentrating hormone receptor 2 [K05054]
lepr (139202349): leptin receptor [K05062]
ghra (139204193): growth hormone receptor [K05080]
ghrb (139218597): growth hormone receptor [K05080]
139223841: growth hormone receptor [K05080]
prlra (139218508): prolactin receptor [K05081]
gabra5 (139202305): gamma-aminobutyric acid receptor subunit alpha [K05175]
gabra4 (139206785): gamma-aminobutyric acid receptor subunit alpha [K05175]
139206848: gamma-aminobutyric acid receptor subunit alpha [K05175]
gabra6a (139206872): gamma-aminobutyric acid receptor subunit alpha [K05175]
gabra2a (139211646): gamma-aminobutyric acid receptor subunit alpha [K05175]
gabra3 (139212759): gamma-aminobutyric acid receptor subunit alpha [K05175]
gabra6b (139213523): gamma-aminobutyric acid receptor subunit alpha [K05175]
gabra1 (139213524): gamma-aminobutyric acid receptor subunit alpha [K05175]
gabrb3 (139203223): gamma-aminobutyric acid receptor subunit beta [K05181]
gabrb2a (139206871): gamma-aminobutyric acid receptor subunit beta [K05181]
gabrb1 (139211673): gamma-aminobutyric acid receptor subunit beta [K05181]
139212868: gamma-aminobutyric acid receptor subunit beta [K05181]
139223434: gamma-aminobutyric acid receptor subunit beta [K05181]
gabrd (139209524): gamma-aminobutyric acid receptor subunit delta [K05184]
139202796: gamma-aminobutyric acid receptor subunit gamma [K05186]
gabrg1 (139211924): gamma-aminobutyric acid receptor subunit gamma [K05186]
gabrg2 (139212717): gamma-aminobutyric acid receptor subunit gamma [K05186]
gabrp (139207586): gamma-aminobutyric acid receptor subunit pi [K05189]
gabrzb (139211340): gamma-aminobutyric acid receptor subunit pi [K05189]
gabrr2a (139211670): LOW QUALITY PROTEIN: gamma-aminobutyric acid receptor subunit rho-2a [K05190]
139217647: gamma-aminobutyric acid receptor subunit rho-1-like [K05190]
139217650: gamma-aminobutyric acid receptor subunit rho-2-like [K05190]
gabrb4 (139212789): gamma-aminobutyric acid receptor subunit theta [K05192]
glra1 (139207067): glycine receptor alpha-1 [K05193]
glra2 (139208239): glycine receptor alpha-2 [K05194]
glra3 (139198587): glycine receptor alpha-3 [K05195]
gria1a (139207650): glutamate receptor 1 [K05197]
139224741: glutamate receptor 1 [K05197]
139199332: glutamate receptor 2 [K05198]
gria2b (139207706): glutamate receptor 2 [K05198]
gria4a (139200609): glutamate receptor 4 [K05200]
139212605: glutamate receptor 4 [K05200]
139199597: glutamate receptor, ionotropic kainate 1 [K05201]
grik1a (139212602): glutamate receptor, ionotropic kainate 1 [K05201]
grik3 (139204677): glutamate receptor, ionotropic kainate 3 [K05203]
grik4 (139199704): glutamate receptor, ionotropic kainate 4 [K05204]
grik5 (139205850): glutamate receptor, ionotropic kainate 5 [K05205]
139216040: glutamate receptor, ionotropic kainate 5 [K05205]
grid2 (139204230): glutamate receptor delta-2 subunit [K05207]
grin1b (139203951): glutamate receptor ionotropic, NMDA 1 [K05208]
grin1a (139218601): glutamate receptor ionotropic, NMDA 1 [K05208]
grin2aa (139216201): glutamate receptor ionotropic, NMDA 2A [K05209]
grin2ca (139216778): glutamate receptor ionotropic, NMDA 2C [K05211]
139219783: glutamate receptor ionotropic, NMDA 2C [K05211]
139215780: glutamate receptor ionotropic, NMDA 2D-like [K05212]
grin3bb (139203287): glutamate receptor ionotropic, NMDA 3B [K05214]
grin3ba (139212074): glutamate receptor ionotropic, NMDA 3B [K05214]
p2rx2 (139204185): P2X purinoceptor 2 [K05216]
p2rx3b (139198794): P2X purinoceptor 3 [K05217]
p2rx3a (139206721): P2X purinoceptor 3 [K05217]
p2rx4b (139204128): P2X purinoceptor 4 [K05218]
139199931: P2X purinoceptor 5 [K05219]
p2rx5 (139212814): P2X purinoceptor 5 [K05219]
p2rx7 (139203807): P2X purinoceptor 7 [K05220]
139199776: transient receptor potential cation channel subfamily V member 1 [K05222]
trpv1 (139213040): transient receptor potential cation channel subfamily V member 1 [K05222]
nmbb (139205237): neuromedin B [K05223]
grp (139219300): gastrin-releasing peptide [K05224]
apln (139207507): apelin [K05225]
ccka (139205448): cholecystokinin [K05226]
cckb (139215522): cholecystokinin [K05226]
139223049: cholecystokinin [K05226]
139205172: neuropeptide Y [K05232]
npy (139215263): neuropeptide Y [K05232]
sst1.2 (139200425): somatostatin [K05237]
139213764: somatostatin [K05237]
sst5 (139223041): somatostatin [K05237]
sst1.1 (139225561): somatostatin [K05237]
tac1 (139215644): tachykinin 1 [K05239]
139216316: tachykinin 4 [K05241]
avp (139203671): arginine vasopressin [K05242]
oxt (139203492): oxytocin-neurophysin 1 [K05243]
gal (139201840): galanin [K05244]
139210274: urotensin 2 [K05248]
nmu (139203139): neuromedin U [K05249]
trh (139210233): thyrotropin-releasing hormone [K05253]
139214059: corticotropin-releasing hormone [K05256]
crhb (139221163): corticotropin-releasing hormone [K05256]
gcgb (139208733): glucagon [K05259]
139223677: glucagon [K05259]
ghrh (139219068): growth hormone-releasing hormone [K05260]
adcyap1b (139214377): pituitary adenylate cyclase-activating polypeptide [K05262]
adcyap1a (139220854): pituitary adenylate cyclase-activating polypeptide [K05262]
vip (139210925): vasoactive intestinal peptide [K05264]
mlnr (139200288): motilin receptor [K05266]
139216317: motilin receptor [K05266]
npb (139199117): preproneuropeptide B [K05267]
139217302: preproneuropeptide B [K05267]
prlh2 (139220882): prolactin-releasing peptide [K05269]
lepb (139222171): leptin [K05424]
smtla (139199955): growth hormone [K05438]
gh1 (139217361): growth hormone [K05438]
prl (139216476): prolactin [K05439]
prl2 (139222170): prolactin [K05439]
nr3c1 (139207382): glucocorticoid receptor [K05771]
139213285: glucocorticoid receptor [K05771]
thrb (139215561): thyroid hormone receptor beta [K08362]
kiss1ra (139213912): KISS1 receptor [K08374]
139200016: P2Y purinoceptor 13-like [K08388]
139200566: P2Y purinoceptor 13-like [K08388]
rxfp3.3b (139201691): relaxin family peptide receptor 3 [K08397]
rxfp3.3a2 (139202302): relaxin family peptide receptor 3 [K08397]
rxfp3.2b (139203102): relaxin family peptide receptor 3 [K08397]
rxfp3.3a1 (139204566): relaxin family peptide receptor 3 [K08397]
139214381: relaxin family peptide receptor 3 [K08397]
139215967: relaxin family peptide receptor 3 [K08397]
rxfp3 (139219114): relaxin family peptide receptor 3 [K08397]
cga (139211758): glycoprotein hormones alpha chain [K08522]
agt (139210874): angiotensinogen [K09821]
pdyn (139210162): proenkephalin B (prodynorphin) [K15840]
edn1 (139215987): endothelin-1 [K16366]
pgrmc2 (139212400): membrane-associated progesterone receptor component [K17278]
pgrmc1 (139213249): membrane-associated progesterone receptor component [K17278]
rln3b (139199195): relaxin 3 [K22000]
rln3a (139216746): relaxin 3 [K22000]
rln1 (139219143): relaxin 3 [K22000]
apela (139222884): apelin receptor early endogenous ligand [K25355]
lypd6 (139223403): Ly-6/uPAR domain-containing protein 6 [K25367]
gpha2 (139223139): glycoprotein hormone alpha-2 [K25483]
gphb5 (139212396): glycoprotein hormone beta-5 [K25484]
139223083: glycoprotein hormone beta-5 [K25484]
nms (139208292): neuromedin S [K25690]
npvf (139215977): pro-FMRFamide-related neuropeptide VF [K25692]
139201212: spexin [K25694]
spx (139222268): spexin [K25694]

This pathway is Neuroactive ligand-receptor interaction - Pempheris klunzingeri.
KEGG pathway pklu04080
Class: Environmental Information Processing > Signaling molecules and interaction
